Protein translocation > chloroplast > thylakoid membrane Tat translocation system > component HCF106
Chenopodium quinoa, MapMan bin assignment (PLAZA 5.0)

Identifier: 23.1.6.3
Parent bin: Protein translocation > chloroplast > thylakoid membrane Tat translocation system

Genes assigned to this bin (2):
- LOC110729622 (sec-independent protein translocase protein TATB, chloroplastic-like)
- LOC110693838 (sec-independent protein translocase protein TATB, chloroplastic-like)
